Chorismate biosynthesis in Piscinibacter aquaticus

Class: Metabolic intermediate biosynthesis. Proteins placed by automatic annotation (unreviewed entries).

Sub-pathway: chorismate from D-erythrose 4-phosphate and phosphoenolpyruvate
Step 1 of 7: 3-deoxy-7-phosphoheptulonate synthase (EC 2.5.1.54). Genes: FSC37_15370 (A0A5C6U146)
  D-erythrose 4-phosphate + phosphoenolpyruvate + H2O = 7-phospho-2-dehydro-3-deoxy-D-arabino-heptonate + phosphate [RHEA:14717]
Step 3 of 7: 3-dehydroquinate dehydratase (EC 4.2.1.10). Genes: aroQ (FSC37_06640, A0A5C6U229)
  3-dehydroquinate = 3-dehydroshikimate + H2O [RHEA:21096]
Step 4 of 7: shikimate dehydrogenase (NADP(+)) (EC 1.1.1.25). Genes: aroE (FSC37_01240, A0A5C6TXK5)
  shikimate + NADP(+) = 3-dehydroshikimate + NADPH + H(+) [RHEA:17737]
Step 5 of 7: shikimate kinase (EC 2.7.1.71). Genes: aroK (FSC37_14480, A0A5C6U3C2)
  shikimate + ATP = 3-phosphoshikimate + ADP + H(+) [RHEA:13121]
Step 7 of 7: chorismate synthase (EC 4.2.3.5). Genes: aroC (FSC37_11030, A0A5C6U119)
  5-O-(1-carboxyvinyl)-3-phosphoshikimate = chorismate + phosphate [RHEA:21020]
